Methylglyoxal degradation in Paenirhizobium selenitireducens ATCC BAA-1503

Class: Secondary metabolite metabolism. Proteins placed by automatic annotation (unreviewed entries).

Sub-pathway: (R)-lactate from methylglyoxal
Step 2 of 2: hydroxyacylglutathione hydrolase (EC 3.1.2.6). Genes: gloB (RHIZ70_3448, A0A376AJ81)
  an S-(2-hydroxyacyl)glutathione + H2O = a 2-hydroxy carboxylate + glutathione + H(+) [RHEA:21864]

Not placed at a step:
Other members. Genes: RHIZ70_3203 (A0A376AI75)
